Guanine degradation in Marisediminitalea lipolytica

Class: Purine metabolism. Proteins placed by automatic annotation (unreviewed entries).

Sub-pathway: xanthine from guanine
Step 1 of 1: guanine deaminase (EC 3.5.4.3). Genes: BFC17_00370 (A0A1E8FK93)
  guanine + H2O + H(+) = xanthine + NH4(+) [RHEA:14665]
